# Carbohydrate metabolism > starch metabolism > degradation > maltose metabolism > cytosolic alpha-glucan phosphorylase

Organism: Zea mays
Source: MapMan bin assignment (MapMan store resource 537)

Genes assigned to this bin (1):
- LOC100285259 (uncharacterized LOC100285259)

Identifier: 3.2.3.5.2
Parent bin: Carbohydrate metabolism > starch metabolism > degradation > maltose metabolism
